Organism: Aegilops tauschii
Source: MapMan bin assignment (PLAZA 5.0)

Subcomplex (4):
AET5Gv20408000, AET6Gv20134500, AET1Gv20950800, AET1Gv21048100

NSE1-NSE3-NSE4 subcomplex (4):
AET6Gv20420500 AET7Gv20978600 AET5Gv20368900 AET2Gv20567200

NSE5-NSE6 subcomplex (2):
AET6Gv20563000, AET3Gv20377500

MapMan bin: DNA damage response > homologous recombination repair (HR) > Smc5-Smc6 complex
Identifier: 14.3.6
Parent bin: DNA damage response > homologous recombination repair (HR)
Child terms with annotated genes: DNA damage response > homologous recombination repair (HR) > Smc5-Smc6 complex > NSE2-SMC5-SMC6 subcomplex (4); DNA damage response > homologous recombination repair (HR) > Smc5-Smc6 complex > NSE1-NSE3-NSE4 subcomplex (4); DNA damage response > homologous recombination repair (HR) > Smc5-Smc6 complex > NSE5-NSE6 subcomplex (2)
